Heparan sulfate biosynthesis in Zapornia atra

Class: Glycan metabolism. Proteins placed by automatic annotation (unreviewed entries).

Member: [heparan sulfate]-glucosamine N-sulfotransferase (EC 2.8.2.8). Genes: Ndst1 (ZAPATR_R07211, A0A7L3FME7)
  alpha-D-glucosaminyl-[heparan sulfate](n) + 3'-phosphoadenylyl sulfate = N-sulfo-alpha-D-glucosaminyl-[heparan sulfate](n) + adenosine 3',5'-bisphosphate + 2 H(+) [RHEA:21980]
Member: protein xylosyltransferase (EC 2.4.2.26). Genes: Xylt1 (ZAPATR_R02404, A0A7L3FSI1), Xylt2 (ZAPATR_R13300, A0A7L3FVE6)
  L-seryl-[protein] + UDP-alpha-D-xylose = 3-O-(beta-D-xylosyl)-L-seryl-[protein] + UDP + H(+) [RHEA:50192]
Other members. Genes: Ndst2 (ZAPATR_R05699, A0A7L3FE22), Ndst3 (ZAPATR_R00372, A0A7L3FRT9)
